RNA biosynthesis > RNA polymerase II-dependent transcription > transcription elongation > SPT6-IWS1 transcription elongation complex > component SPT6
Schrenkiella parvula, MapMan bin assignment (PLAZA 5.0)

Identifier: 15.3.5.4.1
Parent bin: RNA biosynthesis > RNA polymerase II-dependent transcription > transcription elongation > SPT6-IWS1 transcription elongation complex

Genes assigned to this bin (2):
- Sp2g01330
- Sp5g20200
